# Lysosome - Thiospirochaeta perfilievii
KEGG pathway sper04142
Organism: Thiospirochaeta perfilievii (Prokaryotes > Bacteria > Spirochaetota > Thiospirochaeta)
Derived from the reference map by orthology, which does not show that the pathway is active here.
Class: Cellular Processes > Transport and catabolism

Genes
* EW093_12495: beta-N-acetylglucosaminidase [K12373; EC 3.2.1.52]
* EW093_12685: glycoside hydrolase family 2 protein [K01192; EC 3.2.1.25]
